Organism: Chlamydomonas reinhardtii
Source: MapMan bin assignment (PLAZA 5.0)

Subgroup 1 (3):
- CHLRE_02g080650v5 (uncharacterized protein)
- CHLRE_09g386750v5 (uncharacterized protein)
- CHLRE_12g514850v5 (uncharacterized protein)

Subgroup 2 (1):
CHLRE_07g341550v5

Subgroup 3 (1):
- CHLRE_12g513600v5 (uncharacterized protein)

MapMan bin: Protein homeostasis > protein quality control > Hsp90 chaperone system
Identifier: 19.1.6
Parent bin: Protein homeostasis > protein quality control
Child terms with annotated genes: Protein homeostasis > protein quality control > Hsp90 chaperone system > chaperone (Hsp90) (3); Protein homeostasis > protein quality control > Hsp90 chaperone system > Hsp90-co-chaperone (P23) (1); Protein homeostasis > protein quality control > Hsp90 chaperone system > Hsp90-co-chaperone (SGT1) (1)
